A KEGG organism pathway
Organism: Odocoileus virginianus (white-tailed deer) (Eukaryotes > Animals > Mammals > Artiodactyla)
Derived from the reference map by orthology, which does not show that the pathway is active here.

[Interactions and regulation (reference wiring, genes placed by orthology)]
* PRNP changes state to PRNP.
* PRNP binds NCAM2/NCAM1 and LAMC1.
* PRNP activates STIP1 and FYN.
* PRNP indirectly activates SOD1.
* PRNP indirectly inhibits BAX.
* STIP1 activates 3',5'-Cyclic AMP.
* 3',5'-Cyclic AMP activates PRKACB/PRKACA.
* PRNP binds HSPA5.
* Calcium cation activates PPP3CA group (PPP3CA, PPP3CB, PPP3CC, PPP3R2, PPP3R1).
* PPP3CA group activates BAD by dephosphorylation.
* PRNP inhibits HSPA5.
* PRNP indirectly activates RYR1/RYR2/RYR3 and ITPR1/ITPR2/ITPR3.
* HSPA5 inhibits EIF2AK3.
* EIF2AK3 activates EIF2S1/110127157 [EIF2S1].
* EIF2S1/110127157 [EIF2S1] activates ATF4.
* ATF4 induces expression of DDIT3.
* PRNP inhibits CACNA1B group (CACNA1B, CACNA1C, CACNA1D, CACNA1F, CACNA1S).
* PRNP inhibits the complex of PSMA6 group (PSMA6, PSMA2, PSMA4, PSMA7, PSMA8, PSMA1, PSMA3, PSMB6, PSMB7, PSMB3, PSMB2, PSMB5, PSMB1, PSMB4) + PSMC2 group (PSMC2, PSMC1, PSMC4, PSMC6, PSMC3, PSMC5, PSMD2, PSMD3, PSMD9, PSMD12, PSMD11, PSMD6, PSMD7, PSMD13, PSMD4, PSMD14, PSMD8, ADRM1, SEM1).
* APAF1 activates CASP9.
* CASP9 activates CASP3.
* CYCS/110125735 [CYC]/139039020 [CYC] activates CASP9.
* PRNP changes state to PRNP.
* PRNP changes state to PRNP.
* PRNP indirectly activates NOTCH1.
* PRNP activates CAV1/CAV2/CAV3.
* CAV1/CAV2/CAV3 activates FYN.
* FYN activates PIK3CA group (PIK3CA, PIK3CD, PIK3R3, PIK3R2, PIK3R1).
* PIK3CA group activates PRKCD.
* PRKCD activates the complex of CYBB + CYBA + NCF1 + NCF2 + RAC1/RAC2 + NCF4.
* The complex of CYBB + CYBA + NCF1 + NCF2 + RAC1/RAC2 + NCF4 activates MAPK3/MAPK1/110134021 [ERK].
* The complex of CYBB + CYBA + NCF1 + NCF2 + RAC1/RAC2 + NCF4 activates Hydrogen peroxide/Superoxide.
* MAPK3/MAPK1/110134021 [ERK] activates CREB1 group (CREB1, ATF2, ATF4, CREB3L1, CREB3, CREB3L4, CREB3L3, CREB3L2, CREB5, ATF6B).
* CREB1 group induces expression of EGR1.
* EGR1 induces expression of CCL5.
* PRNP activates GSK3B and CSNK2A2/CSNK2A1/CSNK2B.
* CSNK2A2/CSNK2A1/CSNK2B inhibits KIF5B group (KIF5B, KIF5A, KIF5C, KLC3, KLC2, KLC4) by phosphorylation.
* GSK3B inhibits KIF5B group by phosphorylation.

[Genes]
* SDHA (110139122): succinate dehydrogenase (ubiquinone) flavoprotein subunit [K00234; EC 1.3.5.1]
* SDHB (110127640): succinate dehydrogenase (ubiquinone) iron-sulfur subunit [K00235; EC 1.3.5.1]
* SDHC (110146305): succinate dehydrogenase (ubiquinone) cytochrome b560 subunit [K00236]
* SDHD (110130338): succinate dehydrogenase (ubiquinone) membrane anchor subunit [K00237]
* UQCRFS1 (110143366): ubiquinol-cytochrome c reductase iron-sulfur subunit [K00411; EC 7.1.1.8]
* CYTB (10322924): ubiquinol-cytochrome c reductase cytochrome b subunit [K00412]
* CYC1 (110131347): ubiquinol-cytochrome c reductase cytochrome c1 subunit [K00413]
* UQCRC1 (110152377): ubiquinol-cytochrome c reductase core subunit 1 [K00414]
* UQCRC2 (110140748): ubiquinol-cytochrome c reductase core subunit 2 [K00415]
* UQCRH (110127081): ubiquinol-cytochrome c reductase subunit 6 [K00416]
* 139035570: ubiquinol-cytochrome c reductase subunit 6 [K00416]
* UQCRB (110122194): cytochrome b-c1 complex subunit 7 [K00417]
* UQCRQ (110139607): ubiquinol-cytochrome c reductase subunit 8 [K00418]
* UQCR10 (110146337): ubiquinol-cytochrome c reductase subunit 9 [K00419]
* UQCR11 (110122556): ubiquinol-cytochrome c reductase subunit 10 [K00420]
* PIK3CA (110128409): phosphatidylinositol-4,5-bisphosphate 3-kinase catalytic subunit alpha/beta/delta [K00922; EC 2.7.1.153]
* PIK3CD (110133401): phosphatidylinositol-4,5-bisphosphate 3-kinase catalytic subunit alpha/beta/delta [K00922; EC 2.7.1.153]
* APAF1 (110148292): apoptotic protease-activating factor [K02084]
* ATP8 (10322916): F-type H+-transporting ATPase subunit 8 [K02125]
* ATP6 (10322917): F-type H+-transporting ATPase subunit a [K02126]
* ATP5PB (110134277): F-type H+-transporting ATPase subunit b [K02127]
* ATP5MC1 (110125456): F-type H+-transporting ATPase subunit c [K02128]
* ATP5MC2 (110138242): F-type H+-transporting ATPase subunit c [K02128]
* 110138497: F-type H+-transporting ATPase subunit c [K02128]
* ATP5MC3 (110151686): F-type H+-transporting ATPase subunit c [K02128]
* ATP5PF (110136440): F-type H+-transporting ATPase subunit 6 [K02131]
* ATP5F1A (110123210): F-type H+-transporting ATPase subunit alpha [K02132]
* ATP5F1B (110131458): F-type H+-transporting ATPase subunit beta [K02133; EC 7.1.2.2]
* ATP5F1D (110135336): F-type H+-transporting ATPase subunit delta [K02134]
* ATP5F1E (110145030): ATP synthase subunit epsilon, mitochondrial [K02135]
* 110150525: ATP synthase subunit epsilon, mitochondrial [K02135]
* 139033002: LOW QUALITY PROTEIN: ATP synthase subunit epsilon, mitochondrial-like [K02135]
* ATP5F1C (110129237): F-type H+-transporting ATPase subunit gamma [K02136]
* ATP5PO (110136771): F-type H+-transporting ATPase subunit O [K02137]
* ATP5PD (110132417): F-type H+-transporting ATPase subunit d [K02138]
* BAD (110143615): Bcl-2-antagonist of cell death [K02158]
* BAX (110132352): apoptosis regulator BAX [K02159]
* CASP3 (110148264): caspase 3 [K02187; EC 3.4.22.56]
* COX1 (10322926): cytochrome c oxidase subunit 1 [K02256; EC 7.1.1.9]
* COX3 (10322918): cytochrome c oxidase subunit 3 [K02262]
* COX4I1 (110141095): cytochrome c oxidase subunit 4 [K02263]
* COX4I2 (110152291): cytochrome c oxidase subunit 4 [K02263]
* COX5A (110124880): cytochrome c oxidase subunit 5a [K02264]
* COX5B (110145627): cytochrome c oxidase subunit 5b [K02265]
* COX6A2 (110137406): cytochrome c oxidase subunit 6a [K02266]
* COX6A1 (110142417): cytochrome c oxidase subunit 6a [K02266]
* COX6B1 (110123669): cytochrome c oxidase subunit 6b [K02267]
* 110126509: cytochrome c oxidase subunit 6b [K02267]
* COX6B2 (110134889): cytochrome c oxidase subunit 6b [K02267]
* 139032142: cytochrome c oxidase subunit 6b [K02267]
* COX6C (110151303): cytochrome c oxidase subunit 6c [K02268]
* COX7A2L (110123424): cytochrome c oxidase subunit 7a [K02270]
* COX7A1 (110123645): cytochrome c oxidase subunit 7a [K02270]
* COX7A2 (110142117): cytochrome c oxidase subunit 7a [K02270]
* COX7B (110130144): cytochrome c oxidase subunit 7b [K02271]
* COX7B2 (110135220): cytochrome c oxidase subunit 7b [K02271]
* 110135908: cytochrome c oxidase subunit 7b [K02271]
* COX7C (110147845): cytochrome c oxidase subunit 7c [K02272]
* COX8C (110126372): cytochrome c oxidase subunit 8 [K02273]
* 110126449: cytochrome c oxidase subunit 8 [K02273]
* COX8A (110133613): cytochrome c oxidase subunit 8 [K02273]
* NOTCH1 (110134158): Notch 1 [K02599]
* PIK3R3 (110127085): phosphoinositide-3-kinase regulatory subunit alpha/beta/delta [K02649]
* PIK3R2 (110131686): phosphoinositide-3-kinase regulatory subunit alpha/beta/delta [K02649]
* PIK3R1 (110151992): phosphoinositide-3-kinase regulatory subunit alpha/beta/delta [K02649]
* PSMA1 (110141970): 20S proteasome subunit alpha 6 [K02725; EC 3.4.25.1]
* PSMA2 (110134815): 20S proteasome subunit alpha 2 [K02726; EC 3.4.25.1]
* PSMA3 (110126513): 20S proteasome subunit alpha 7 [K02727; EC 3.4.25.1]
* PSMA4 (110131340): 20S proteasome subunit alpha 3 [K02728; EC 3.4.25.1]
* PSMA6 (110122851): 20S proteasome subunit alpha 1 [K02730; EC 3.4.25.1]
* PSMA7 (110142095): 20S proteasome subunit alpha 4 [K02731; EC 3.4.25.1]
* PSMA8 (110145151): 20S proteasome subunit alpha 4 [K02731; EC 3.4.25.1]
* PSMB1 (110135056): 20S proteasome subunit beta 6 [K02732; EC 3.4.25.1]
* PSMB2 (110129083): 20S proteasome subunit beta 4 [K02734; EC 3.4.25.1]
* PSMB3 (110128662): 20S proteasome subunit beta 3 [K02735; EC 3.4.25.1]
* PSMB4 (110125359): 20S proteasome subunit beta 7 [K02736; EC 3.4.25.1]
* PSMB5 (110147876): 20S proteasome subunit beta 5 [K02737; EC 3.4.25.1]
* PSMB6 (110150165): 20S proteasome subunit beta 1 [K02738; EC 3.4.25.1]
* PSMB7 (110123847): 20S proteasome subunit beta 2 [K02739; EC 3.4.25.1]
* PSMD2 (110128909): 26S proteasome regulatory subunit N1 [K03028]
* PSMD4 (110125377): 26S proteasome regulatory subunit N10 [K03029]
* PSMD14 (110132849): 26S proteasome regulatory subunit N11 [K03030]
* PSMD8 (110129940): 26S proteasome regulatory subunit N12 [K03031]
* PSMD3 (110135172): 26S proteasome regulatory subunit N3 [K03033]
* PSMD12 (110146444): 26S proteasome regulatory subunit N5 [K03035]
* PSMD11 (110140313): 26S proteasome regulatory subunit N6 [K03036]
* PSMD6 (110133262): 26S proteasome regulatory subunit N7 [K03037]
* PSMD7 (110122664): 26S proteasome regulatory subunit N8 [K03038]
* PSMD13 (110149607): 26S proteasome regulatory subunit N9 [K03039]
* PSMC2 (110132641): 26S proteasome regulatory subunit T1 [K03061]
* PSMC1 (110141783): 26S proteasome regulatory subunit T2 [K03062]
* PSMC4 (110150173): 26S proteasome regulatory subunit T3 [K03063]
* PSMC6 (110139498): 26S proteasome regulatory subunit T4 [K03064]
* PSMC3 (110123186): 26S proteasome regulatory subunit T5 [K03065]
* PSMC5 (110125879): 26S proteasome regulatory subunit T6 [K03066]
* GSK3B (110142510): glycogen synthase kinase 3 beta [K03083; EC 2.7.11.26]
* CSNK2A2 (110135615): casein kinase II subunit alpha [K03097; EC 2.7.11.1]
* CSNK2A1 (110141840): casein kinase II subunit alpha [K03097; EC 2.7.11.1]
* CSNK2B (110139404): casein kinase II subunit beta [K03115]
* TNF (110146721): tumor necrosis factor superfamily, member 2 [K03156]
* 110127157: translation initiation factor 2 subunit 1 [K03237]
* EIF2S1 (110138395): translation initiation factor 2 subunit 1 [K03237]
* ND1 (10322925): NADH-ubiquinone oxidoreductase chain 1 [K03878; EC 7.1.1.2]
* ND3 (10322919): NADH-ubiquinone oxidoreductase chain 3 [K03880; EC 7.1.1.2]
* ND4 (10322921): NADH-ubiquinone oxidoreductase chain 4 [K03881; EC 7.1.1.2]
* ND4L (10322920): NADH-ubiquinone oxidoreductase chain 4L [K03882; EC 7.1.1.2]
* ND5 (10322922): NADH-ubiquinone oxidoreductase chain 5 [K03883; EC 7.1.1.2]
* ND6 (10322923): NADH-ubiquinone oxidoreductase chain 6 [K03884; EC 7.1.1.2]
* NDUFS1 (110131579): NADH dehydrogenase (ubiquinone) Fe-S protein 1 [K03934; EC 7.1.1.2]
* NDUFS2 (110146298): NADH dehydrogenase (ubiquinone) Fe-S protein 2 [K03935; EC 7.1.1.2]
* NDUFS3 (110123040): NADH dehydrogenase (ubiquinone) Fe-S protein 3 [K03936; EC 7.1.1.2]
* NDUFS4 (110144187): NADH dehydrogenase (ubiquinone) Fe-S protein 4 [K03937]
* NDUFS5 (110139273): NADH dehydrogenase (ubiquinone) Fe-S protein 5 [K03938]
* NDUFS6 (110133098): NADH dehydrogenase (ubiquinone) Fe-S protein 6 [K03939]
* NDUFS7 (110122366): NADH dehydrogenase (ubiquinone) Fe-S protein 7 [K03940; EC 7.1.1.2]
* NDUFS8 (110129403): NADH dehydrogenase (ubiquinone) Fe-S protein 8 [K03941; EC 7.1.1.2]
* NDUFV1 (110129405): NADH dehydrogenase (ubiquinone) flavoprotein 1 [K03942; EC 7.1.1.2]
* NDUFV2 (110127689): NADH dehydrogenase (ubiquinone) flavoprotein 2 [K03943; EC 7.1.1.2]
* NDUFV3 (110136804): NADH dehydrogenase (ubiquinone) flavoprotein 3 [K03944]
* NDUFA1 (110133865): NADH dehydrogenase (ubiquinone) 1 alpha subcomplex subunit 1 [K03945]
* NDUFA2 (110129329): NADH dehydrogenase (ubiquinone) 1 alpha subcomplex subunit 2 [K03946]
* NDUFA3 (110138491): NADH dehydrogenase (ubiquinone) 1 alpha subcomplex subunit 3 [K03947]
* COXFA4 (110122579): NADH dehydrogenase (ubiquinone) 1 alpha subcomplex subunit 4 [K03948]
* COXFA4L2 (110127948): NADH dehydrogenase (ubiquinone) 1 alpha subcomplex subunit 4 [K03948]
* 139032349: NADH dehydrogenase (ubiquinone) 1 alpha subcomplex subunit 4 [K03948]
* NDUFA5 (110147775): NADH dehydrogenase (ubiquinone) 1 alpha subcomplex subunit 5 [K03949]
* 110149428: NADH dehydrogenase (ubiquinone) 1 alpha subcomplex subunit 5 [K03949]
* NDUFA6 (110126933): NADH dehydrogenase (ubiquinone) 1 alpha subcomplex subunit 6 [K03950]
* NDUFA7 (110140303): NADH dehydrogenase (ubiquinone) 1 alpha subcomplex subunit 7 [K03951]
* NDUFA8 (110146669): NADH dehydrogenase (ubiquinone) 1 alpha subcomplex subunit 8 [K03952]
* NDUFA9 (110122334): NADH dehydrogenase (ubiquinone) 1 alpha subcomplex subunit 9 [K03953]
* NDUFA10 (110141396): NADH dehydrogenase (ubiquinone) 1 alpha subcomplex subunit 10 [K03954]
* NDUFAB1 (110125187): NADH dehydrogenase (ubiquinone) 1 alpha/beta subcomplex 1, acyl-carrier protein [K03955]
* NDUFA11 (110131235): NADH dehydrogenase (ubiquinone) 1 alpha subcomplex subunit 11 [K03956]
* NDUFB1 (110126347): NADH dehydrogenase (ubiquinone) 1 beta subcomplex subunit 1 [K03957]
* NDUFB2 (110140780): NADH dehydrogenase (ubiquinone) 1 beta subcomplex subunit 2 [K03958]
* 110132801: NADH dehydrogenase (ubiquinone) 1 beta subcomplex subunit 3 [K03959]
* NDUFB4 (110149092): NADH dehydrogenase (ubiquinone) 1 beta subcomplex subunit 4 [K03960]
* NDUFB5 (110128418): NADH dehydrogenase (ubiquinone) 1 beta subcomplex subunit 5 [K03961]
* NDUFB6 (110128279): NADH dehydrogenase (ubiquinone) 1 beta subcomplex subunit 6 [K03962]
* 110130779: NADH dehydrogenase (ubiquinone) 1 beta subcomplex subunit 7 [K03963]
* NDUFB7 (110152839): NADH dehydrogenase (ubiquinone) 1 beta subcomplex subunit 7 [K03963]
* NDUFB8 (110122956): NADH dehydrogenase (ubiquinone) 1 beta subcomplex subunit 8 [K03964]
* 139037993: NADH dehydrogenase (ubiquinone) 1 beta subcomplex subunit 8 [K03964]
* NDUFB9 (110141198): NADH dehydrogenase (ubiquinone) 1 beta subcomplex subunit 9 [K03965]
* NDUFB10 (110132900): NADH dehydrogenase (ubiquinone) 1 beta subcomplex subunit 10 [K03966]
* NDUFC1 (110143393): NADH dehydrogenase (ubiquinone) 1 subunit C1 [K03967]
* NDUFC2 (110151726): NADH dehydrogenase (ubiquinone) 1 subunit C2 [K03968]
* C1QA (110125508): complement C1q subcomponent subunit A [K03986]
* C1QB (139032217): complement C1q subcomponent subunit B [K03987]
* C1QC (110125468): complement C1q subcomponent subunit C [K03988]
* C5 (110137330): complement component 5 [K03994]
* C6 (110143430): complement component 6 [K03995]
* C7 (110143429): complement component 7 [K03996]
* C8A (110144521): complement component 8 subunit alpha [K03997]
* C8B (110144612): complement component 8 subunit beta [K03998]
* C8G (110134093): complement component 8 subunit gamma [K03999]
* C9 (110135349): complement component 9 [K04000]
* PRKACB (110135917): protein kinase A [K04345; EC 2.7.11.11]
* PRKACA (110152813): protein kinase A [K04345; EC 2.7.11.11]
* PPP3CA (110131528): serine/threonine-protein phosphatase 2B catalytic subunit [K04348; EC 3.1.3.16]
* PPP3CB (110138249): serine/threonine-protein phosphatase 2B catalytic subunit [K04348; EC 3.1.3.16]
* PPP3CC (110141186): serine/threonine-protein phosphatase 2B catalytic subunit [K04348; EC 3.1.3.16]
* MAPK3 (110131754): mitogen-activated protein kinase 1/3 [K04371; EC 2.7.11.24]
* 110134021: mitogen-activated protein kinase 1/3 [K04371; EC 2.7.11.24]
* MAPK1 (110147721): mitogen-activated protein kinase 1/3 [K04371; EC 2.7.11.24]
* ATF4 (110130094): cyclic AMP-dependent transcription factor ATF-4 [K04374]
* IL1A (110132602): interleukin 1 alpha [K04383]
* RAC1 (110144425): Ras-related C3 botulinum toxin substrate 1 [K04392]
* CASP9 (110125015): caspase 9 [K04399; EC 3.4.22.62]
* MAPK9 (110124700): mitogen-activated protein kinase 8/9/10 (c-Jun N-terminal kinase) [K04440; EC 2.7.11.24]
* MAPK10 (110142760): mitogen-activated protein kinase 8/9/10 (c-Jun N-terminal kinase) [K04440; EC 2.7.11.24]
* MAPK8 (110152500): mitogen-activated protein kinase 8/9/10 (c-Jun N-terminal kinase) [K04440; EC 2.7.11.24]
* MAPK14 (110126246): p38 MAP kinase [K04441; EC 2.7.11.24]
* MAPK13 (110126266): p38 MAP kinase [K04441; EC 2.7.11.24]
* MAPK11 (110130173): p38 MAP kinase [K04441; EC 2.7.11.24]
* MAPK12 (110130210): p38 MAP kinase [K04441; EC 2.7.11.24]
* ATF2 (110134495): cyclic AMP-dependent transcription factor ATF-2 [K04450]
* DDIT3 (139029598): DNA damage-inducible transcript 3 [K04452]
* IL1B (110132571): interleukin 1 beta [K04519]
* SOD1 (139031062): superoxide dismutase, Cu-Zn family [K04565; EC 1.15.1.1]
* CACNA1B (110134191): voltage-dependent calcium channel N type alpha-1B [K04849]
* CACNA1C (110142736): voltage-dependent calcium channel L type alpha-1C [K04850]
* CACNA1D (110132544): voltage-dependent calcium channel L type alpha-1D [K04851]
* CACNA1F (110126831): voltage-dependent calcium channel L type alpha-1F [K04853]
* CACNA1S (110146262): voltage-dependent calcium channel L type alpha-1S [K04857]
* ITPR1 (110151444): inositol 1,4,5-triphosphate receptor type 1 [K04958]
* ITPR2 (110138844): inositol 1,4,5-triphosphate receptor type 2 [K04959]
* ITPR3 (110130147): inositol 1,4,5-triphosphate receptor type 3 [K04960]
* RYR1 (110129955): ryanodine receptor 1 [K04961]
* RYR2 (110127135): ryanodine receptor 2 [K04962]
* RYR3 (110132753): ryanodine receptor 3 [K04963]
* GRIN1 (110134097): glutamate receptor ionotropic, NMDA 1 [K05208]
* GRIN2A (110145748): glutamate receptor ionotropic, NMDA 2A [K05209]
* GRIN2B (110121552): glutamate receptor ionotropic, NMDA 2B [K05210]
* GRIN2C (110124245): glutamate receptor ionotropic, NMDA 2C [K05211]
* GRIN2D (110134178): glutamate receptor ionotropic, NMDA 2D [K05212]
* GRIN3A (110127422): glutamate receptor ionotropic, NMDA 3A [K05213]
* GRIN3B (110135343): glutamate receptor ionotropic, NMDA 3B [K05214]
* IL6 (110136592): interleukin 6 [K05405]
* PRNP (110131178): (RefSeq) major prion protein [K05634]
* LAMC1 (110140181): laminin, gamma 1 [K05635]
* FYN (110135382): tyrosine-protein kinase Fyn [K05703; EC 2.7.10.2]
* VDAC1 (110146935): voltage-dependent anion channel protein 1 [K05862]
* SLC25A6 (110129976): solute carrier family 25 (mitochondrial adenine nucleotide translocator), member 4/5/6/31 [K05863]
* SLC25A5 (110133870): solute carrier family 25 (mitochondrial adenine nucleotide translocator), member 4/5/6/31 [K05863]
* SLC25A4 (110134453): solute carrier family 25 (mitochondrial adenine nucleotide translocator), member 4/5/6/31 [K05863]
* SLC25A31 (110152875): solute carrier family 25 (mitochondrial adenine nucleotide translocator), member 4/5/6/31 [K05863]
* CREB1 (110150808): cyclic AMP-responsive element-binding protein 1 [K05870]
* PRKCD (110125326): novel protein kinase C delta type [K06068; EC 2.7.11.13]
* PPP3R2 (110127427): serine/threonine-protein phosphatase 2B regulatory subunit [K06268]
* PPP3R1 (110128066): serine/threonine-protein phosphatase 2B regulatory subunit [K06268]
* CAV1 (110125441): caveolin 1 [K06278]
* NCAM2 (110146371): (RefSeq) neural cell adhesion molecule 2 isoform X1 [K06491]
* NCAM1 (110149471): (RefSeq) neural cell adhesion molecule 1 isoform X1 [K06491]
* ADRM1 (110142088): 26S proteasome regulatory subunit N13 [K06691]
* PSMD9 (110130485): 26S proteasome regulatory subunit N4 [K06693]
* TUBAL3 (110128410): tubulin alpha chain-like 3 [K07374]
* 110143743: tubulin alpha-3 chain [K07374]
* 110144764: tubulin alpha-1D chain [K07374]
* TUBB3 (110132117): tubulin beta [K07375]
* TUBB2B (110133564): tubulin beta [K07375]
* 110133566: tubulin beta [K07375]
* TUBB4B (110134102): tubulin beta [K07375]
* TUBB (110134377): tubulin beta [K07375]
* TUBB1 (110145005): tubulin beta [K07375]
* TUBB6 (110150670): tubulin beta [K07375]
* TUBB4A (110152972): tubulin beta [K07375]
* RAC2 (110128766): Ras-related C3 botulinum toxin substrate 2 [K07860]
* CYBA (110149327): cytochrome b-245, alpha polypeptide [K08009]
* NCF2 (110140188): neutrophil cytosolic factor 2 [K08010]
* NCF1 (110138135): neutrophil cytosolic factor 1 [K08011]
* NCF4 (110136333): neutrophil cytosolic factor 4 [K08012]
* 110125735: cytochrome c, somatic [K08738]
* CYCS (110127588): cytochrome c [K08738]
* 139039020: cytochrome c [K08738]
* EIF2AK3 (110132589): eukaryotic translation initiation factor 2-alpha kinase 3 [K08860; EC 2.7.11.1]
* CREB5 (110136668): cyclic AMP-responsive element-binding protein 5 [K09047]
* CREB3L1 (110122636): cyclic AMP-responsive element-binding protein 3 [K09048]
* CREB3 (110129214): cyclic AMP-responsive element-binding protein 3 [K09048]
* CREB3L4 (110135673): cyclic AMP-responsive element-binding protein 3 [K09048]
* CREB3L3 (110138342): cyclic AMP-responsive element-binding protein 3 [K09048]
* CREB3L2 (110148716): cyclic AMP-responsive element-binding protein 3 [K09048]
* ATF6B (110147757): cyclic AMP-dependent transcription factor ATF-6 beta [K09049]
* EGR1 (110147106): early growth response protein 1 [K09203]
* HSPA5 (110125362): endoplasmic reticulum chaperone BiP [K09490; EC 5.6.1.10]
* STIP1 (110133618): stress-induced-phosphoprotein 1 [K09553]
* PPIF (110127751): peptidyl-prolyl isomerase F (cyclophilin D) [K09565; EC 5.2.1.8]
* KIF5B (110126527): kinesin family member 5 (plus-end-directed kinesin ATPase) [K10396; EC 5.6.1.3]
* KIF5A (110127973): kinesin family member 5 (plus-end-directed kinesin ATPase) [K10396; EC 5.6.1.3]
* KIF5C (110137176): kinesin family member 5 (plus-end-directed kinesin ATPase) [K10396; EC 5.6.1.3]
* KLC3 (110139977): kinesin light chain [K10407]
* KLC2 (110145959): kinesin light chain [K10407]
* KLC4 (110151034): kinesin light chain [K10407]
* SEM1 (110122360): 26 proteasome complex subunit DSS1 [K10881]
* NDUFB11 (110139060): NADH dehydrogenase (ubiquinone) 1 beta subcomplex subunit 11 [K11351]
* NDUFA12 (110127604): NADH dehydrogenase (ubiquinone) 1 alpha subcomplex subunit 12 [K11352]
* NDUFA13 (110131693): NADH dehydrogenase (ubiquinone) 1 alpha subcomplex subunit 13 [K11353]
* CCL5 (110142902): C-C motif chemokine 5 [K12499]
* CAV2 (110125443): caveolin 2 [K12958]
* CAV3 (110143463): caveolin 3 [K12959]
* VDAC2 (110134402): voltage-dependent anion channel protein 2 [K15040]
* VDAC3 (110129775): voltage-dependent anion-selective channel protein 3 isoform X1 [K15041]
* MCU (110138900): calcium uniporter protein, mitochondrial [K20858]
* CYBB (110142352): NADPH oxidase 2 [K21421; EC 1.-.-.-]

Name of this pathway: Prion disease - Odocoileus virginianus (white-tailed deer)
KEGG pathway ovr05020
Class: Human Diseases > Neurodegenerative disease

Prion diseases, also termed transmissible spongiform encephalopathies (TSEs), are a group of fatal neurodegenerative diseases that affect humans and a number of other animal species. The etiology of these diseases is thought to be associated with the conversion of a normal protein, PrPC, into an infectious, pathogenic form, PrPSc. The conversion is induced by prion infections (for example, variant Creutzfeldt-Jakob disease (vCJD), iatrogenic CJD, Kuru), mutations (familial CJD, Gerstmann-Straussler-Scheinker syndrome, fatal familial insomnia (FFI)) or unknown factors (sporadic CJD (sCJD)), and is thought to occur after PrPC has reached the plasma membrane or is re-internalized for degradation. The PrPSc form shows greater protease resistance than PrPC and accumulates in affected individuals, often in the form of extracellular plaques. Pathways that may lead to neuronal death comprise oxidative stress, regulated activation of complement, ubiquitin-proteasome and endosomal-lysosomal systems, synaptic alterations and dendritic atrophy, corticosteroid response, and endoplasmic reticulum stress. In addition, the conformational transition could lead to the lost of a beneficial activity of the natively folded protein, PrPC.
